Regulon: AA39G00394 targets
Species: Aethionema arabicum
Database: PlantRegMap
Method: promoter scan with the factor's binding motif, no further support

Genes with the motif in their promoter (1163):
AA134G00008, AA2G00170, AA25G00160, AA57G00450, AA15G00261, AA19G00218, AA40G00292, AA31G00555, AA30G00359, AA93G00193, AA61G00301, AA61G00520, AA39G00077, AA22G00021, AA57G00196, AA57G00101, AA19G00189, AA40G00425, AA31G00434, AA15G00070, AA10G00309, AA65G00291, AA33G00210, AA2131G00001, AA82G00020,
AA44G00224, AA53G00473, AA44G00668, AA31G00789, AA996G00003, AA1399G00002, AA54G00015, AA69G00023, AA38G00096, AA37G00046, AA32G00524, AA10G00208, AA53G00852, AA47G00034, AA9G00079, AA46G00204, AA21G00379, AA40G00392, AA93G00124, AA83G00015, AA33G00129, AA347G00007, AA154G00006, AA60G00006, AA72G00028,
AA61G00109, AA996G00002, AA81G00067, AA3G00077, AA40G00424, AA60G00170, AA32G00541, AA10G00025, AA26G00569, AA26G00089, AA21G00176, AA46G00013, AA10G00291, AA30G00020, AA40G00216, AA29G00192, AA10G00292, AA37G00134, AA57G00165, AA88G00007, AA4G00010, AA102G00004, AA31G00092, AA289G00003, AA60G00258,
AA40G00672, AA69G00030, AA336G00008, AA30G00033, AA12G00174, AA32G00379, AA19G00332, AA32G00447, AA14G00042, AA102G00159, AA15G00186, AA11G00148, AA62G00052, AA9G00160, AA9G00129, AA5G00040, AA44G00592, AA46G00202, AA4G00265, AA32G00266, AA746G00001, AA12G00162, AA5G00167, AA2G00198, AA2G00108,
AA40G00286, AA32G00243, AA26G00816, AA32G00180, AA55G00017, AA44G00611, AA11G00042, AA49G00019, AA22G00031, AA28G00035, AA40G00225, AA21G00034, AA40G00428, AA54G00096, AA87G00186, AA53G01124, AA30G00046, AA33G00011, AA65G00074, AA30G00249, AA31G00830, AA44G00426, AA132G00006, AA44G00065, AA96G00119,
AA32G00168, AA53G00570, AA272G00002, AA77G00007, AA61G00390, AA3G00113, AA53G01340, AA118G00040, AA31G00573, AA93G00192, AA31G00473, AA53G00043, AA27G00108, AA118G00030, AA40G00022, AA9G00130, AA39G00058, AA53G00285, AA1G00045, AA127G00006, AA7G00083, AA16G00021, AA13G00084, AA32G00105, AA60G00096,
AA39G00071, AA53G01390, AA1372G00001, AA94G00016, AA65G00057, AA63G00015, AA27G00115, AA16G00041, AA3G00067, AA69G00026, AA21G00407, AA19G00179, AA26G00815, AA16G00108, AA61G00370, AA33G00074, AA20G00025, AA79G00022, AA228G00007, AA53G01010, AA32G00545, AA81G00004, AA32G00630, AA53G00767, AA94G00018,
AA4G00208, AA394G00014, AA6G00220, AA43G00081, AA26G00166, AA27G00114, AA16G00109, AA31G00487, AA11G00050, AA29G00248, AA15G00062, AA32G01200, AA4G00161, AA87G00047, AA61G00046, AA39G00420, AA53G00217, AA5G00093, AA57G00516, AA29G00303, AA32G00984, AA22G00072, AA53G00859, AA120G00013, AA53G01071,
AA30G00346, AA44G00382, AA39G00180, AA39G00707, AA53G01223, AA23G00034, AA10G00072, AA93G00076, AA31G00398, AA21G00487, AA32G01210, AA53G00718, AA20G00104, AA60G00206, AA3G00163, AA44G00575, AA221G00006, AA33G00218, AA93G00205, AA23G00044, AA93G00123, AA431G00001, AA61G00372, AA59G00019, AA21G00540,
AA55G00060, AA56G00039, AA26G00642, AA2G00163, AA105G00003, AA46G00030, AA44G00381, AA31G00724, AA75G00049, AA57G00500, AA57G00230, AA9G00128, AA324G00004, AA67G00017, AA21G00035, AA134G00023, AA254G00007, AA10G00226, AA31G00862, AA41G00002, AA26G00398, AA102G00225, AA31G00603, AA255G00006, AA13G00128,
AA31G00032, AA40G00623, AA83G00021, AA48G00023, AA20G00009, AA8G00365, AA183G00004, AA21G00560, AA8G00106, AA96G00102, AA27G00110, AA102G00207, AA89G00023, AA39G00591, AA279G00002, AA36G00056, AA76G00025, AA43G00035, AA15G00042, AA32G01124, AA41G00013, AA8G00182, AA49G00033, AA44G00377, AA31G00858,
AA40G00571, AA65G00210, AA33G00010, AA5G00012, AA53G00873, AA93G00250, AA32G01129, AA3G00156, AA110G00013, AA28G00002, AA93G00252, AA32G01170, AA123G00002, AA53G01074, AA32G00428, AA41G00041, AA53G00756, AA9G00175, AA53G00766, AA60G00134, AA102G00165, AA39G00344, AA93G00163, AA54G00103, AA53G00204,
AA18G00223, AA31G00320, AA168G00023, AA31G00311, AA39G00143, AA61G00675, AA647G00001, AA6G00303, AA7G00145, AA21G00482, AA96G00169, AA19G00062, AA10G00315, AA12G00133, AA102G00342, AA29G00309, AA18G00195, AA499G00003, AA21G00183, AA188G00002, AA8G00093, AA625G00002, AA44G00650, AA26G00774, AA32G01027,
AA420G00004, AA40G00245, AA32G01147, AA40G00049, AA44G00567, AA21G00451, AA53G00717, AA44G00167, AA44G00516, AA17G00093, AA15G00188, AA31G00001, AA69G00004, AA118G00026, AA87G00095, AA17G00056, AA39G00165, AA32G00650, AA102G00263, AA4G00180, AA32G01094, AA6G00052, AA40G00381, AA32G00491, AA16G00023,
AA8G00220, AA131G00062, AA227G00003, AA8G00090, AA10G00129, AA26G00099, AA2G00183, AA39G00494, AA128G00005, AA166G00013, AA1G00080, AA41G00014, AA3G00234, AA32G00221, AA65G00050, AA57G00085, AA20G00102, AA53G00730, AA61G00078, AA18G00004, AA31G00748, AA26G00586, AA53G00404, AA125G00001, AA44G00300,
AA39G00802, AA5G00113, AA93G00058, AA44G00017, AA1162G00001, AA46G00182, AA102G00026, AA37G00145, AA54G00091, AA13G00026, AA6G00270, AA15G00169, AA66G00022, AA96G00117, AA13G00028, AA2G00212, AA25G00059, AA30G00028, AA32G00409, AA19G00282, AA33G00279, AA18G00184, AA32G00655, AA33G00235, AA219G00008,
AA28G00038, AA60G00014, AA32G00527, AA5G00237, AA329G00004, AA102G00105, AA40G00237, AA15G00107, AA53G00363, AA61G00489, AA2G00164, AA31G00448, AA44G00705, AA447G00006, AA8G00011, AA62G00003, AA53G00429, AA76G00014, AA1237G00001, AA21G00028, AA39G00397, AA57G00025, AA21G00454, AA237G00004, AA15G00144,
AA321G00001, AA5G00053, AA57G00187, AA57G00215, AA21G00447, AA57G00272, AA25G00075, AA39G00375, AA4G00043, AA29G00036, AA62G00018, AA53G01171, AA39G00644, AA1173G00002, AA87G00112, AA766G00002, AA40G00394, AA93G00022, AA61G00645, AA25G00052, AA31G00183, AA53G00696, AA62G00051, AA32G00938, AA9G00023,
AA375G00001, AA11G00092, AA40G00534, AA32G00201, AA39G00278, AA119G00002, AA61G00118, AA29G00193, AA6G00248, AA25G00161, AA62G00080, AA49G00035, AA102G00050, AA168G00039, AA19G00343, AA13G00005, AA9G00105, AA40G00055, AA10G00367, AA104G00002, AA6G00057, AA60G00042, AA102G00111, AA9G00146, AA54G00332,
AA93G00199, AA8G00251, AA15G00039, AA151G00001, AA87G00049, AA53G00304, AA11G00058, AA13G00137, AA93G00013, AA18G00075, AA332G00005, AA79G00010, AA5G00077, AA31G00698, AA4G00294, AA1035G00001, AA44G00716, AA32G01179, AA658G00001, AA65G00077, AA54G00059, AA31G00167, AA32G00429, AA33G00183, AA31G00289,
AA61G00318, AA6G00348, AA57G00306, AA93G00204, AA60G00288, AA19G00038, AA29G00251, AA33G00086, AA24G00048, AA3G00190, AA39G00669, AA44G00175, AA32G00175, AA54G00028, AA44G00174, AA53G00835, AA112G00007, AA23G00101, AA244G00006, AA5G00166, AA40G00396, AA65G00285, AA9G00057, AA40G00423, AA39G00560,
AA98G00004, AA61G00680, AA36G00033, AA57G00382, AA18G00171, AA12G00095, AA46G00136, AA13G00046, AA27G00111, AA26G00244, AA53G00442, AA198G00022, AA119G00024, AA54G00312, AA14G00027, AA15G00059, AA814G00002, AA21G00125, AA8G00315, AA44G00727, AA29G00264, AA231G00002, AA18G00187, AA40G00371, AA290G00002,
AA54G00174, AA20G00044, AA430G00003, AA27G00055, AA8G00204, AA44G00359, AA70G00011, AA53G00203, AA44G00625, AA11G00085, AA27G00109, AA87G00238, AA53G01037, AA53G00004, AA29G00113, AA39G00736, AA57G00468, AA44G00419, AA39G00368, AA102G00251, AA3G00087, AA10G00048, AA32G00253, AA118G00074, AA14G00079,
AA53G00428, AA3G00263, AA33G00285, AA2G00194, AA96G00110, AA578G00001, AA8G00222, AA60G00196, AA93G00154, AA61G00679, AA40G00540, AA44G00198, AA23G00059, AA44G00166, AA81G00031, AA5G00275, AA53G01177, AA53G01221, AA71G00011, AA159G00004, AA134G00016, AA35G00072, AA31G00765, AA773G00002, AA39G00367,
AA1G00051, AA32G00752, AA224G00007, AA53G00275, AA53G00556, AA102G00278, AA193G00006, AA31G00135, AA53G00356, AA7G00039, AA57G00208, AA31G00158, AA43G00087, AA39G00455, AA79G00046, AA61G00170, AA65G00032, AA485G00001, AA61G00668, AA22G00062, AA31G00718, AA32G00252, AA2G00078, AA80G00009, AA28G00011,
AA26G00172, AA39G00428, AA25G00043, AA40G00581, AA32G00982, AA35G00009, AA39G00735, AA138G00004, AA54G00043, AA31G00700, AA5G00198, AA40G00258, AA32G00867, AA9G00093, AA31G00872, AA31G00093, AA77G00005, AA18G00161, AA61G00670, AA32G01087, AA53G00392, AA253G00004, AA21G00486, AA57G00434, AA37G00157,
AA96G00107, AA13G00136, AA21G00444, AA57G00152, AA134G00043, AA198G00025, AA8G00208, AA21G00400, AA131G00034, AA19G00165, AA82G00013, AA142G00001, AA53G00018, AA123G00178, AA25G00034, AA295G00001, AA7G00070, AA40G00165, AA61G00403, AA53G01027, AA351G00003, AA221G00007, AA53G00503, AA39G00257, AA70G00019,
AA61G00450, AA61G00542, AA32G00220, AA32G00558, AA4G00118, AA39G00101, AA44G00717, AA39G00421, AA148G00008, AA40G00390, AA57G00493, AA57G00241, AA18G00094, AA18G00231, AA246G00012, AA39G00384, AA2G00103, AA19G00191, AA53G00352, AA39G00549, AA21G00252, AA21G00417, AA59G00006, AA53G00630, AA31G00215,
AA40G00668, AA116G00011, AA100G00008, AA19G00309, AA31G00188, AA16G00043, AA3G00073, AA53G00940, AA83G00011, AA25G00056, AA93G00088, AA39G00446, AA39G00012, AA23G00028, AA6G00185, AA145G00002, AA53G00686, AA32G00594, AA4G00300, AA54G00404, AA32G00842, AA119G00019, AA93G00256, AA5G00214, AA32G00462,
AA11G00144, AA32G00381, AA30G00277, AA25G00084, AA116G00007, AA96G00051, AA54G00178, AA63G00027, AA87G00289, AA39G00816, AA53G01222, AA60G00257, AA98G00007, AA15G00108, AA17G00055, AA31G00693, AA89G00003, AA26G00541, AA52G00058, AA43G00088, AA44G00180, AA53G01265, AA53G00316, AA23G00098, AA96G00018,
AA31G00476, AA96G00106, AA15G00304, AA12G00218, AA29G00250, AA8G00179, AA37G00178, AA255G00002, AA36G00024, AA69G00036, AA13G00135, AA40G00446, AA61G00669, AA148G00002, AA131G00072, AA129G00015, AA57G00102, AA33G00299, AA9G00205, AA87G00121, AA62G00015, AA87G00313, AA29G00023, AA53G01285, AA32G00224,
AA53G00618, AA102G00061, AA33G00217, AA64G00025, AA996G00004, AA33G00192, AA61G00177, AA679G00002, AA466G00003, AA29G00102, AA81G00051, AA4G00312, AA19G00164, AA289G00004, AA53G01213, AA32G00351, AA53G00001, AA9G00080, AA181G00001, AA65G00337, AA21G00295, AA31G00055, AA39G00190, AA13G00001, AA37G00095,
AA118G00063, AA18G00019, AA40G00080, AA65G00307, AA32G00799, AA79G00012, AA32G00559, AA69G00002, AA9G00046, AA64G00004, AA30G00339, AA57G00037, AA49G00051, AA33G00247, AA27G00204, AA21G00129, AA150G00004, AA26G00494, AA54G00121, AA4G00126, AA61G00387, AA61G00385, AA18G00234, AA32G00540, AA345G00004,
AA32G01144, AA32G00451, AA41G00022, AA2G00035, AA15G00288, AA4G00130, AA621G00001, AA40G00450, AA87G00028, AA37G00097, AA17G00124, AA61G00633, AA50G00059, AA57G00333, AA61G00629, AA39G00087, AA89G00058, AA26G00115, AA12G00028, AA27G00195, AA394G00008, AA31G00740, AA57G00445, AA9G00112, AA26G00376,
AA10G00153, AA23G00090, AA60G00202, AA13G00044, AA93G00280, AA21G00036, AA39G00647, AA33G00224, AA4G00164, AA46G00051, AA1455G00002, AA46G00193, AA61G00658, AA26G00804, AA39G00385, AA169G00012, AA28G00030, AA102G00183, AA20G00069, AA93G00020, AA87G00257, AA40G00439, AA2G00048, AA447G00004, AA87G00029,
AA39G00106, AA32G00947, AA133G00008, AA123G00083, AA3G00056, AA8G00212, AA69G00011, AA61G00055, AA39G00605, AA57G00226, AA38G00097, AA26G00068, AA2G00154, AA44G00336, AA24G00035, AA40G00234, AA11G00030, AA37G00152, AA6G00143, AA31G00333, AA8G00205, AA21G00029, AA31G00454, AA26G00161, AA9G00109,
AA44G00572, AA9G00148, AA31G00229, AA56G00053, AA204G00002, AA30G00036, AA32G00512, AA31G00176, AA32G00322, AA19G00037, AA61G00295, AA53G00459, AA22G00060, AA87G00143, AA39G00777, AA6G00283, AA134G00004, AA31G00328, AA121G00010, AA26G00633, AA32G00835, AA53G00405, AA53G00825, AA29G00273, AA54G00002,
AA33G00174, AA33G00353, AA33G00220, AA38G00095, AA16G00102, AA17G00099, AA76G00024, AA5G00165, AA53G01011, AA61G00426, AA347G00006, AA54G00244, AA53G01353, AA32G00560, AA6G00302, AA29G00240, AA17G00134, AA119G00012, AA15G00322, AA39G00283, AA87G00400, AA44G00394, AA42G00044, AA54G00348, AA53G01244,
AA4G00132, AA51G00036, AA26G00540, AA43G00114, AA26G00352, AA39G00032, AA26G00644, AA26G00056, AA4G00335, AA40G00568, AA36G00034, AA53G01349, AA18G00230, AA81G00044, AA29G00242, AA15G00166, AA163G00012, AA37G00148, AA53G00332, AA39G00427, AA13G00105, AA53G01009, AA167G00008, AA56G00022, AA4G00247,
AA31G00560, AA21G00104, AA78G00012, AA87G00134, AA31G00027, AA73G00003, AA8G00163, AA31G00421, AA53G01138, AA8G00217, AA35G00031, AA32G00011, AA59G00018, AA37G00011, AA61G00673, AA32G01084, AA53G00555, AA60G00203, AA9G00142, AA39G00790, AA15G00171, AA53G01224, AA21G00053, AA8G00334, AA6G00006,
AA12G00181, AA21G00570, AA29G00336, AA26G00108, AA228G00016, AA10G00202, AA87G00129, AA3G00003, AA26G00562, AA91G00005, AA168G00044, AA268G00004, AA10G00171, AA10G00200, AA10G00042, AA1165G00002, AA32G00026, AA40G00440, AA46G00034, AA10G00055, AA124G00009, AA26G00703, AA309G00004, AA11G00051, AA27G00014,
AA39G00158, AA111G00011, AA31G00318, AA53G00458, AA32G00392, AA348G00002, AA93G00089, AA53G00631, AA18G00020, AA7G00085, AA406G00005, AA4G00176, AA28G00026, AA104G00007, AA40G00221, AA87G00071, AA26G00803, AA31G00216, AA83G00013, AA93G00241, AA32G00414, AA39G00195, AA26G00575, AA170G00003, AA4G00100,
AA54G00351, AA102G00125, AA5G00155, AA96G00049, AA30G00280, AA32G00863, AA32G00865, AA57G00522, AA163G00007, AA40G00116, AA46G00181, AA1538G00001, AA53G00858, AA60G00055, AA54G00407, AA27G00113, AA21G00045, AA53G01140, AA1941G00001, AA420G00005, AA61G00286, AA91G00004, AA9G00049, AA21G00351, AA606G00001,
AA22G00022, AA15G00180, AA10G00147, AA33G00201, AA11G00112, AA32G00123, AA40G00395, AA21G00358, AA105G00026, AA26G00173, AA16G00075, AA18G00114, AA60G00127, AA5G00283, AA9G00056, AA26G00514, AA205G00006, AA65G00060, AA39G00548, AA4G00125, AA32G00669, AA21G00421, AA96G00109, AA67G00037, AA44G00001,
AA53G00437, AA10G00426, AA44G00136, AA6G00127, AA102G00014, AA32G00617, AA26G00104, AA26G00634, AA10G00412, AA61G00655, AA87G00335, AA187G00004, AA7G00131, AA51G00035, AA8G00330, AA15G00061, AA27G00112, AA38G00059, AA4G00011, AA33G00087, AA54G00221, AA10G00275, AA87G00153, AA16G00014, AA53G00240,
AA32G00018, AA32G00114, AA54G00194, AA87G00073, AA5G00197, AA272G00001, AA3G00227, AA53G00907, AA455G00001, AA57G00164, AA23G00016, AA7G00097, AA5G00101, AA39G00426, AA406G00004, AA39G00009, AA6G00125, AA6G00249, AA38G00011, AA30G00376, AA454G00003, AA25G00024, AA31G00299, AA29G00328, AA33G00050,
AA19G00227, AA61G00453, AA44G00661, AA5G00009, AA420G00003, AA102G00015, AA38G00092, AA26G00342, AA287G00003, AA53G01029, AA57G00365, AA45G00013, AA21G00397
